Protein lipoylation via endogenous pathway in Hymenobacter rubripertinctus

Class: Protein modification. Proteins placed by automatic annotation (unreviewed entries).

Sub-pathway: protein N(6)-(lipoyl)lysine from octanoyl-[acyl-carrier-protein]
Step 1 of 2: lipoyl(octanoyl) transferase (EC 2.3.1.181). Genes: lipB (D0T11_03805, A0A418R693)
  octanoyl-[ACP] + L-lysyl-[protein] = N(6)-octanoyl-L-lysyl-[protein] + holo-[ACP] + H(+) [RHEA:17665]
Step 2 of 2: lipoyl synthase (EC 2.8.1.8). Genes: lipA (D0T11_05490, A0A418R4Z4)
  [[Fe-S] cluster scaffold protein carrying a second [4Fe-4S](2+) cluster] + N(6)-octanoyl-L-lysyl-[protein] + 2 oxidized [2Fe-2S]-[ferredoxin] + 2 S-adenosyl-L-methionine + 4 H(+) = [[Fe-S] cluster scaffold protein] + N(6)-[(R)-dihydrolipoyl]-L-lysyl-[protein] + 4 Fe(3+) + 2 hydrogen sulfide + 2 5'-deoxyadenosine + 2 L-methionine + 2 reduced [2Fe-2S]-[ferredoxin] [RHEA:16585]
